CTP biosynthesis via de novo pathway in Halodesulfovibrio spirochaetisodalis

Class: Pyrimidine metabolism. Proteins placed by automatic annotation (unreviewed entries).

Sub-pathway: UDP from UMP (UMPK route)
Step 1 of 1: UMP kinase (EC 2.7.4.22). Genes: pyrH (SP90_02655, A0A1B7XL51)
  UMP + ATP = UDP + ADP [RHEA:24400]

Sub-pathway: CTP from UDP
Step 2 of 2: CTP synthase (glutamine hydrolyzing) (EC 6.3.4.2). Genes: pyrG (SP90_10850, A0A1B7XBJ7)
  UTP + L-glutamine + ATP + H2O = CTP + L-glutamate + ADP + phosphate + 2 H(+) [RHEA:26426]
  L-glutamine + H2O = L-glutamate + NH4(+) [RHEA:15889]
  UTP + NH4(+) + ATP = CTP + ADP + phosphate + 2 H(+) [RHEA:16597]
